One subsystem of Lactobacillus parakefiri strain OG2 (Tjmoutinho/Lactobacillus), a genome-scale metabolic model of Lentilactobacillus parakefiri: 3 reactions and 7 genes.
The model file names no subsystems; reactions are grouped by the subsystem or pathway that their identifiers have in BiGG, VMH, KEGG or MetaCyc, so a group may be only a fragment of its pathway.

- ATP + D-fructose-6-phosphate <=> ADP + H+ + D-fructose-1,6-bisphosphate in the cytosol. ATP:D-fructose-6-phosphate 1-phosphotransferase (EC 2.7.1.11), encoded by 152332_._4_._peg_._2975 or 152332_._4_._peg_._392 or 152332_._4_._peg_._774.
- H2O + D-fructose-1,6-bisphosphate => Phosphate + D-fructose-6-phosphate in the cytosol. D-Fructose-1,6-bisphosphate 1-phosphohydrolase (EC 3.1.3.11), encoded by (152332_._4_._peg_._1791 or 152332_._4_._peg_._2421) or 152332_._4_._peg_._304.
- D-fructose-1,6-bisphosphate <=> Glycerone-phosphate + Glyceraldehyde3-phosphate in the cytosol. D-fructose-1,6-bisphosphate D-glyceraldehyde-3-phosphate-lyase (glycerone-phosphate-forming) (EC 4.1.2.13), encoded by 152332_._4_._peg_._1496.

Subsystem: Methane metabolism